Organism: Clostridium saccharolyticum WM1, genome GCF_000144625.1 (Clostridia); 11 of 11 orthologous groups of one pathway present.

- MurA, UDP-N-acetylglucosamine enolpyruvyl transferase (COG0766; EC 2.5.1.7): CLOSA_RS12410 (WP_013273114.1, 416 aa), CLOSA_RS20025 (WP_013274555.1, 430 aa)
  phosphoenolpyruvate + UDP-N-acetyl-alpha-D-glucosamine = UDP-N-acetyl-3-O-(1-carboxyvinyl)-alpha-D-glucosamine + phosphate
- MurB, UDP-N-acetylmuramate dehydrogenase (COG0812; 1.3.1.98): CLOSA_RS05575 (WP_013271796.1, 303 aa)
  UDP-N-acetyl-alpha-D-muramate + NADP(+) = UDP-N-acetyl-3-O-(1-carboxyvinyl)-alpha-D-glucosamine + NADPH + H(+)
- MurC, UDP-N-acetylmuramate-alanine ligase (COG0773; EC 6.3.2.8): CLOSA_RS00605 (WP_013270854.1, 459 aa)
  UDP-N-acetyl-alpha-D-muramate + L-alanine + ATP = UDP-N-acetyl-alpha-D-muramoyl-L-alanine + ADP + phosphate + H(+)
- MurD, UDP-N-acetylmuramoylalanine-D-glutamate ligase (COG0771; EC 6.3.2.9): CLOSA_RS12420 (WP_013273116.1, 448 aa)
  UDP-N-acetyl-alpha-D-muramoyl-L-alanine + D-glutamate + ATP = UDP-N-acetyl-alpha-D-muramoyl-L-alanyl-D-glutamate + ADP + phosphate + H(+)
- MurE, UDP-N-acetylmuramyl tripeptide synthase (COG0769; EC 6.3.2.13): CLOSA_RS10745 (WP_013272795.1, 491 aa)
  UDP-N-acetyl-alpha-D-muramoyl-L-alanyl-D-glutamate + meso-2,6-diaminopimelate + ATP = UDP-N-acetyl-alpha-D-muramoyl-L-alanyl-gamma-D-glutamyl-meso-2,6-diaminopimelate + ADP + phosphate + H(+)
- MurF, UDP-N-acetylmuramyl pentapeptide synthase (COG0770; EC 6.3.2.10): CLOSA_RS10740 (WP_013272794.1, 456 aa)
  UDP-N-acetyl-alpha-D-muramoyl-L-alanyl-gamma-D-glutamyl-L-lysine + D-alanyl-D-alanine + ATP = UDP-N-acetyl-alpha-D-muramoyl-L-alanyl-gamma-D-glutamyl-L-lysyl-D-alanyl-D-alanine + ADP + phosphate + H(+)
- Rfe, UDP-N-acetylmuramyl pentapeptide phosphotransferase/UDP-N-acetylglucosamine-1-phosphate transferase (COG0472; EC 2.7.8.13): CLOSA_RS12425 (WP_013273117.1, 322 aa)
  UDP-N-acetyl-alpha-D-muramoyl-L-alanyl-gamma-D-glutamyl-L-lysyl-D-alanyl-D-alanine + di-trans,octa-cis-undecaprenyl phosphate = Mur2Ac(oyl-L-Ala-gamma-D-Glu-L-Lys-D-Ala-D-Ala)-di-trans,octa-cis-undecaprenyl diphosphate + UMP
- MurG, UDP-N-acetylglucosamine:LPS N-acetylglucosamine transferase (COG0707; EC 2.4.1.227): CLOSA_RS00800 (WP_013270893.1, 355 aa)
  Mur2Ac(oyl-L-Ala-gamma-D-Glu-L-Lys-D-Ala-D-Ala)-di-trans,octa-cis-undecaprenyl diphosphate + UDP-N-acetyl-alpha-D-glucosamine = beta-D-GlcNAc-(1->4)-Mur2Ac(oyl-L-Ala-gamma-D-Glu-L-Lys-D-Ala-D-Ala)-di-trans,octa-cis-undecaprenyl diphosphate + UDP + H(+)
- MurI, Glutamate racemase (COG0796; EC 5.1.1.3): CLOSA_RS02735 (WP_013271263.1, 272 aa)
  L-glutamate = D-glutamate
- DdlA, D-alanine-D-alanine ligase (COG1181; EC 6.3.2.4): CLOSA_RS02730 (WP_013271262.1, 354 aa), CLOSA_RS06410 (WP_013271956.1, 351 aa)
  2 D-alanine + ATP = D-alanyl-D-alanine + ADP + phosphate + H(+)
- Alr, Alanine racemase (COG0787; EC 5.1.1.1): CLOSA_RS08045 (WP_013272275.1, 395 aa)
  L-alanine = D-alanine

Pathway or system: Mureine biosynthesis.
